Protein lipoylation via endogenous pathway in Leptospira harrisiae

Class: Protein modification. Proteins placed by automatic annotation (unreviewed entries).

Sub-pathway: protein N(6)-(lipoyl)lysine from octanoyl-[acyl-carrier-protein]
Step 1 of 2: lipoyl(octanoyl) transferase (EC 2.3.1.181). Genes: lipB (CH364_11970, A0A2N0AIJ0)
  octanoyl-[ACP] + L-lysyl-[protein] = N(6)-octanoyl-L-lysyl-[protein] + holo-[ACP] + H(+) [RHEA:17665]
Step 2 of 2: lipoyl synthase (EC 2.8.1.8). Genes: lipA (CH364_06190, A0A2N0AND1)
  [[Fe-S] cluster scaffold protein carrying a second [4Fe-4S](2+) cluster] + N(6)-octanoyl-L-lysyl-[protein] + 2 oxidized [2Fe-2S]-[ferredoxin] + 2 S-adenosyl-L-methionine + 4 H(+) = [[Fe-S] cluster scaffold protein] + N(6)-[(R)-dihydrolipoyl]-L-lysyl-[protein] + 4 Fe(3+) + 2 hydrogen sulfide + 2 5'-deoxyadenosine + 2 L-methionine + 2 reduced [2Fe-2S]-[ferredoxin] [RHEA:16585]
